UDP-alpha-D-glucuronate biosynthesis in Limimonas halophila

Class: Nucleotide-sugar biosynthesis. Proteins placed by automatic annotation (unreviewed entries).

Sub-pathway: UDP-alpha-D-glucuronate from UDP-alpha-D-glucose
Step 1 of 1: UDP-glucose 6-dehydrogenase (EC 1.1.1.22). Genes: SAMN05216241_104101 (A0A1G7QQ66), SAMN05216241_106104 (A0A1G7S5M8)
  UDP-alpha-D-glucose + 2 NAD(+) + H2O = UDP-alpha-D-glucuronate + 2 NADH + 3 H(+) [RHEA:23596]
